Organism: Pseudofrankia inefficax. Proteins placed by automatic annotation (unreviewed entries).

Member: apolipoprotein N-acyltransferase (EC 2.3.1.269). Genes: lnt (FraEuI1c_3652, E3J1J1)
  N-terminal S-1,2-diacyl-sn-glyceryl-L-cysteinyl-[lipoprotein] + a glycerophospholipid = N-acyl-S-1,2-diacyl-sn-glyceryl-L-cysteinyl-[lipoprotein] + a 2-acyl-sn-glycero-3-phospholipid + H(+) [RHEA:48228]

Pathway: lipoprotein biosynthesis (N-acyl transfer) (protein modification) in Pseudofrankia inefficax.
